Pathway: Peroxisome - Legionella antarctica
KEGG pathway lant04146
Organism: Legionella antarctica (Prokaryotes > Bacteria > other Gammaproteobacteria > Legionella)
Genes are placed on KEGG's reference pathway by orthology. The organism may not use every step.
Only part of this genome's gene assignments is listed here.
Class: Cellular Processes > Transport and catabolism

[Genes]
icd (TUM19329_13840): isocitrate dehydrogenase [NADP] [K00031; EC 1.1.1.42]
TUM19329_27170: mevalonate kinase [K00869; EC 2.7.1.36]
mvaB (TUM19329_25280): hydroxymethylglutaryl-CoA lyase [K01640; EC 4.1.3.4]
TUM19329_05880: acyl--CoA ligase [K01897; EC 6.2.1.3]
fadD-1 (TUM19329_18770): long-chain-fatty-acid--CoA ligase [K01897; EC 6.2.1.3]
TUM19329_24860: AMP-binding protein [K01897; EC 6.2.1.3]
sodB (TUM19329_35040): superoxide dismutase [Fe] [K04564; EC 1.15.1.1]
sodC (TUM19329_07600): superoxide dismutase [Cu-Zn] [K04565; EC 1.15.1.1]
